# Selenocompound metabolism - Aquifex aeolicus
KEGG pathway aae00450
Organism: Aquifex aeolicus (Prokaryotes > Bacteria > Aquificota > Aquifex)
Derived from the reference map by orthology, which does not show that the pathway is active here.
Class: Metabolism > Metabolism of other amino acids

Reactions
- Hydrogen selenide => Selenophosphoric acid. ATP + Hydrogen selenide + H2O <=> AMP + Selenophosphoric acid + Orthophosphate (R03595, EC 2.7.9.3). Catalysed by selenide, water dikinase: selD (aq_1030).
- L-Seryl-tRNA(Sec) + Selenophosphoric acid => L-Selenocysteinyl-tRNA(Sec). L-Seryl-tRNA(Sec) + Selenophosphoric acid <=> L-Selenocysteinyl-tRNA(Sec) + Orthophosphate (R08219, EC 2.9.1.1). Catalysed by L-seryl-tRNA(Ser) seleniumtransferase: selA (aq_1031).
- Selenate => Adenylyl selenate. ATP + Selenate <=> Diphosphate + Adenylyl selenate (R04929, EC 2.7.7.4). Catalysed by sulfate adenylyltransferase: cysD (aq_1081).
- Selenohomocysteine => L-Selenomethionine. Selenohomocysteine + 5-Methyltetrahydropteroyltri-L-glutamate <=> L-Selenomethionine + Tetrahydropteroyltri-L-glutamate (R09365, EC 2.1.1.14). Catalysed by 5-methyltetrahydropteroyltriglutamate--homocysteine methyltransferase: metE (aq_1710).
- L-Selenomethionine => Selenomethionyl-tRNA(Met). ATP + L-Selenomethionine + tRNA(Met) <=> AMP + Diphosphate + Selenomethionyl-tRNA(Met) (R04773, EC 6.1.1.10). Catalysed by methionyl-tRNA synthetase: metG (aq_1257).
- Selenite => Hydrogen selenide. Hydrogen selenide + 3 NADP+ + 3 H2O <=> Selenite + 3 NADPH + 5 H+ (R03596, EC 1.8.1.9). Catalysed by thioredoxin reductase (NADPH): trxB (aq_500).
- Methylselenic acid => Methaneselenol. 2 NADPH + 2 H+ + Methylselenic acid <=> 2 NADP+ + 2 H2O + Methaneselenol (R09372, EC 1.8.1.9). Catalysed by thioredoxin reductase (NADPH): trxB.
